L-tryptophan biosynthesis in Sapientia aquatica

Class: Amino-acid biosynthesis. Proteins placed by automatic annotation (unreviewed entries).

Sub-pathway: L-tryptophan from chorismate
Step 1 of 5: anthranilate synthase (EC 4.1.3.27). Genes: trpE (E2I14_16070, A0A4R5VU36)
  chorismate + L-glutamine = anthranilate + pyruvate + L-glutamate + H(+) [RHEA:21732]
Step 2 of 5: anthranilate phosphoribosyltransferase (EC 2.4.2.18). Genes: trpD (E2I14_16080, A0A4R5VWD0)
  N-(5-phospho-beta-D-ribosyl)anthranilate + diphosphate = 5-phospho-alpha-D-ribose 1-diphosphate + anthranilate [RHEA:11768]
Step 3 of 5: phosphoribosylanthranilate isomerase (EC 5.3.1.24). Genes: trpF (E2I14_03425, A0A4R5W7Z5)
  N-(5-phospho-beta-D-ribosyl)anthranilate = 1-(2-carboxyphenylamino)-1-deoxy-D-ribulose 5-phosphate [RHEA:21540]
Step 4 of 5: indole-3-glycerol-phosphate synthase (EC 4.1.1.48). Genes: trpC (E2I14_16085, A0A4R5VW96)
  1-(2-carboxyphenylamino)-1-deoxy-D-ribulose 5-phosphate + H(+) = (1S,2R)-1-C-(indol-3-yl)glycerol 3-phosphate + CO2 + H2O [RHEA:23476]
Step 5 of 5: tryptophan synthase (EC 4.2.1.20). Genes: trpB (E2I14_03430, A0A4R5W8F8), trpA (E2I14_03435, A0A4V3AV78)
  (1S,2R)-1-C-(indol-3-yl)glycerol 3-phosphate + L-serine = D-glyceraldehyde 3-phosphate + L-tryptophan + H2O [RHEA:10532]
